L-rhamnose metabolism in Pantoea alhagi

Class: Carbohydrate metabolism. Proteins placed by automatic annotation (unreviewed entries).

Member: L-rhamnose mutarotase (EC 5.1.3.32). Genes: rhaM (B1H58_17380, A0A1W6B996)
  alpha-L-rhamnose = beta-L-rhamnose [RHEA:25584]
